DTTP biosynthesis in Lysobacter arseniciresistens ZS79

Class: Pyrimidine metabolism. Proteins placed by automatic annotation (unreviewed entries).

Member: thymidylate synthase (EC 2.1.1.45). Genes: thyA (N799_02745, A0A0A0F253)
  dUMP + (6R)-5,10-methylene-5,6,7,8-tetrahydrofolate = 7,8-dihydrofolate + dTMP [RHEA:12104]
